Pyridoxal 5'-phosphate salvage in Shewanella polaris

Class: Cofactor metabolism. Proteins placed by automatic annotation (unreviewed entries).

Sub-pathway: pyridoxal 5'-phosphate from pyridoxine 5'-phosphate
Step 1 of 1: pyridoxal 5'-phosphate synthase (EC 1.4.3.5). Genes: pdxH (FH971_08395, A0A4Y5YE03)
  pyridoxine 5'-phosphate + O2 = pyridoxal 5'-phosphate + H2O2 [RHEA:15149]
  pyridoxamine 5'-phosphate + O2 + H2O = pyridoxal 5'-phosphate + H2O2 + NH4(+) [RHEA:15817]
